Organism: Phyllostachys edulis
Source: MapMan bin assignment (PLAZA 5.0)

Genes assigned to this bin (2):
- PH02Gene22520
- PH02Gene44511

MapMan bin: Photosynthesis > photophosphorylation > photosystem I > PS-I complex > component PsaL
Identifier: 1.1.4.2.12
Parent bin: Photosynthesis > photophosphorylation > photosystem I > PS-I complex
